Tetrahydrofolate biosynthesis in Odoribacter laneus YIT 12061

Class: Cofactor biosynthesis. Proteins placed by automatic annotation (unreviewed entries).

Sub-pathway: 2-amino-4-hydroxy-6-hydroxymethyl-7,8-dihydropteridine diphosphate from 7,8-dihydroneopterin triphosphate
Step 3 of 4: dihydroneopterin aldolase (EC 4.1.2.25). Genes: HMPREF9449_02159 (H1DID0)
  7,8-dihydroneopterin = 6-hydroxymethyl-7,8-dihydropterin + glycolaldehyde [RHEA:10540]

Sub-pathway: 7,8-dihydrofolate from 2-amino-4-hydroxy-6-hydroxymethyl-7,8-dihydropteridine diphosphate and 4-aminobenzoate
Step 1 of 2: dihydropteroate synthase (EC 2.5.1.15). Genes: HMPREF9449_00420 (H1DDT4)
  (7,8-dihydropterin-6-yl)methyl diphosphate + 4-aminobenzoate = 7,8-dihydropteroate + diphosphate [RHEA:19949]

Sub-pathway: 5,6,7,8-tetrahydrofolate from 7,8-dihydrofolate
Step 1 of 1: dihydrofolate reductase (EC 1.5.1.3). Genes: HMPREF9449_01419 (H1DGN3)
  (6S)-5,6,7,8-tetrahydrofolate + NADP(+) = 7,8-dihydrofolate + NADPH + H(+) [RHEA:15009]

Not placed at a step:
Other members. Genes: HMPREF9449_02551 (H1DJW5)
